Organism: Candidatus Jidaibacter acanthamoebae. Proteins placed by automatic annotation (unreviewed entries).

Sub-pathway: L-tryptophan from chorismate
Step 3 of 5: phosphoribosylanthranilate isomerase (EC 5.3.1.24). Genes: trpF (NF27_EY01110, A0A0C1QYE1)
  N-(5-phospho-beta-D-ribosyl)anthranilate = 1-(2-carboxyphenylamino)-1-deoxy-D-ribulose 5-phosphate [RHEA:21540]

Pathway: L-tryptophan biosynthesis (amino-acid biosynthesis) in Candidatus Jidaibacter acanthamoebae.
